Polypeptide chain elongation in Cohnella cholangitidis

Class: Protein biosynthesis. Proteins placed by automatic annotation (unreviewed entries).

Other members. Genes: efp (FPL14_26015, A0A7G5C4V3)
